Lipoprotein biosynthesis (N-acyl transfer) in Francisella uliginis

Class: Protein modification. Proteins placed by automatic annotation (unreviewed entries).

Member: apolipoprotein N-acyltransferase (EC 2.3.1.269). Genes: lnt (F7310_04585, A0A1L4BS68)
  N-terminal S-1,2-diacyl-sn-glyceryl-L-cysteinyl-[lipoprotein] + a glycerophospholipid = N-acyl-S-1,2-diacyl-sn-glyceryl-L-cysteinyl-[lipoprotein] + a 2-acyl-sn-glycero-3-phospholipid + H(+) [RHEA:48228]
